MapMan bin: Cell wall organisation > lignin > monolignol biosynthesis > Cyt-P450 hydroxylase electron supply
Species: Phyllostachys edulis
Database: MapMan bin assignment (PLAZA 5.0)
Identifier: 21.6.1.10
Parent bin: Cell wall organisation > lignin > monolignol biosynthesis
Child terms with annotated genes: Cell wall organisation > lignin > monolignol biosynthesis > Cyt-P450 hydroxylase electron supply > NADPH:cytochrome P450 reductase (CPR) (6)

Cell wall organisation > lignin > monolignol biosynthesis > Cyt-P450 hydroxylase electron supply > NADPH:cytochrome P450 reductase (CPR) (6):
PH02Gene33655 PH02Gene39665 PH02Gene09307 PH02Gene31762 PH02Gene42731 PH02Gene00454
